Organism: Devosia marina. Proteins placed by automatic annotation (unreviewed entries).

Sub-pathway: heme O from protoheme
Step 1 of 1: heme o synthase (EC 2.5.1.141). Genes: ctaB (GO014_15920, A0A7X3FTL8)
  heme b + (2E,6E)-farnesyl diphosphate + H2O = Fe(II)-heme o + diphosphate [RHEA:28070]

Pathway: heme O biosynthesis (porphyrin-containing compound metabolism) in Devosia marina.
